RNA polymerase in Adhaeretor mobilis HG15A2

Genome GCF_007741515.1 (Planctomycetota); 8 of 16 orthologous groups present.

- RpoA, DNA-directed RNA polymerase, alpha subunit/40 kD subunit (COG0202): HG15A2_RS11055 (WP_145060314.1, 90 aa), HG15A2_RS18620 (WP_145062171.1, 441 aa), HG15A2_RS22985 (WP_145063686.1, 330 aa)
- RpoB, DNA-directed RNA polymerase, beta subunit/140 kD subunit (COG0085): HG15A2_RS23190 (WP_145063740.1, 1237 aa)
- RpoC, DNA-directed RNA polymerase, beta' subunit/160 kD subunit (COG0086): HG15A2_RS23185 (WP_145063738.1, 1494 aa)
- RpoD, DNA-directed RNA polymerase, sigma subunit (sigma70/sigma32) (COG0568): HG15A2_RS00620 (WP_145056822.1, 323 aa), HG15A2_RS06025 (WP_145058809.1, 286 aa), HG15A2_RS06695 (WP_246117898.1, 520 aa), HG15A2_RS08880 (WP_145059772.1, 598 aa), HG15A2_RS21165 (WP_145063076.1, 515 aa), HG15A2_RS23330 (WP_145063772.1, 554 aa)
- RpoE, DNA-directed RNA polymerase specialized sigma subunit, sigma24 family (COG1595): HG15A2_RS00300 (WP_145056709.1, 154 aa), HG15A2_RS01350 (WP_145057084.1, 192 aa), HG15A2_RS01795 (WP_145057245.1, 201 aa), HG15A2_RS01960 (WP_145057310.1, 220 aa), HG15A2_RS03355 (WP_145057832.1, 202 aa), HG15A2_RS04415 (WP_145058231.1, 212 aa), HG15A2_RS04825 (WP_145058371.1, 213 aa), HG15A2_RS05425 (WP_145058589.1, 185 aa), HG15A2_RS06505 (WP_145058990.1, 220 aa), HG15A2_RS06725 (WP_145059059.1, 188 aa), HG15A2_RS06875 (WP_145059110.1, 193 aa), HG15A2_RS08120 (WP_218932409.1, 163 aa), HG15A2_RS08240 (WP_218932413.1, 529 aa), HG15A2_RS08295 (WP_218932414.1, 192 aa), HG15A2_RS08385 (WP_145059648.1, 185 aa), HG15A2_RS09045 (WP_145059823.1, 169 aa), HG15A2_RS09805 (WP_246117927.1, 205 aa), HG15A2_RS09810 (WP_145060016.1, 216 aa), HG15A2_RS11105 (WP_145060324.1, 244 aa), HG15A2_RS11870 (WP_145060458.1, 191 aa), HG15A2_RS13100 (WP_145060666.1, 210 aa), HG15A2_RS13915 (WP_145060803.1, 215 aa), HG15A2_RS15505 (WP_145061091.1, 176 aa), HG15A2_RS17365 (WP_145061754.1, 220 aa), HG15A2_RS17410 (WP_145061769.1, 201 aa), HG15A2_RS19440 (WP_145062460.1, 249 aa), HG15A2_RS19655 (WP_145062525.1, 197 aa), HG15A2_RS19660 (WP_145062527.1, 206 aa), HG15A2_RS20165 (WP_145062699.1, 173 aa), HG15A2_RS20255 (WP_145062736.1, 176 aa), HG15A2_RS20365 (WP_145062783.1, 175 aa), HG15A2_RS22195 (WP_145063441.1, 214 aa), HG15A2_RS22270 (WP_218932178.1, 211 aa), HG15A2_RS22370 (WP_145063499.1, 235 aa), HG15A2_RS22595 (WP_145063589.1, 230 aa), HG15A2_RS23615 (WP_145063845.1, 723 aa), HG15A2_RS24105 (WP_218931962.1, 174 aa)
- RpoN, DNA-directed RNA polymerase specialized sigma subunit, sigma54 homolog (COG1508): HG15A2_RS04680 (WP_145058331.1, 506 aa)
- RpoZ, DNA-directed RNA polymerase, subunit K/omega (COG1758): HG15A2_RS10440 (WP_145060182.1, 87 aa)
- FliA, DNA-directed RNA polymerase specialized sigma subunit (COG1191): HG15A2_RS16120 (WP_246117761.1, 266 aa)
Not found in this genome: RpoE (COG3343), RpoEps (COG5503), RpoF (COG1460), RPB5 (COG2012), RPB7 (COG1095), RPB9 (COG1594), RPB11 (COG1761), RPC10 (COG1996)
